Organism: Zostera marina
Source: MapMan bin assignment (PLAZA 5.0)

Genes assigned to this bin (1):
- Zosma02g23440

MapMan bin: Protein modification > glycosylation > N-linked glycosylation > DPMS dolichol-phosphate-mannose synthase complex > membrane-anchor component DPMS3
Identifier: 18.1.1.2.3
Parent bin: Protein modification > glycosylation > N-linked glycosylation > DPMS dolichol-phosphate-mannose synthase complex
